Vancomycin resistance - Corynebacterium poyangense
KEGG pathway cpoy01502
Organism: Corynebacterium poyangense (Prokaryotes > Bacteria > Actinomycetota > Corynebacterium)
Projected from a reference pathway through KEGG orthologs, so not all of it need apply to this organism.
Class: Human Diseases > Drug resistance: antimicrobial

Vancomycin (VCM) is a glycopeptide antibiotic agent that inhibits the synthesis of peptidolgycan in the production of bacterial cell walls. It is active in most Gram-positive bacteria and acts by binding to the D-Ala-D-Ala C-terminus of pentapeptide, thus blocking the addition of subunits to the peptidoglycan backbone. The resistance to VCM was first described among enterococci in the late 1980s in Europe. Subsequently, vancomycin-resistant enteococci (VRE) have been observed in many countries. The genes encoding resistance are carried on plasmids that can tranfer themselves from cell to cell and on tranponsons that can jump from plamids to the chromosome. Up to now, at least six resistance operon types are characterized, namely VanA, VanB, VanC, VanD, VanE and VanG. The VanA and VanB operons are detected on plasmids or in the chromosome, whereas the rest are found in the chromosome. In addition, Streptomyces, which is non-pathogenic, non-glycopeptide-producing actinomycete, also shows high-level resistance to VCM. In Streptomyces, novel genes (vanK and vanJ) are characterized with no counterparts found in the resistance clusters of pathogenic bacteria. The expression of vancomycin resistance pathway is induced by the VanS-VanR two component system, and D-Ala-D-Lac or D-Ala-D-Ser dipsipeptides are formed in place of D-Ala-D-Ala dipeptide. Thus, VCM cannot bind to pentadepsipeptide[D-Lac] or pentadepsipeptide[D-Ser]. The D-Ala-D-Lac variation shows high levels of resistance to VCM, especially in VanA type, wheras the D-Ala-D-Ser variation shows low levels of resistance. The modified pepidoglycan can interact with cross-linking enzymes (PBPs), thus cell wall is successfully formed.

Genes
  GP475_05325: D-alanine--D-alanine ligase [K01921; EC 6.3.2.4]
  GP475_02685: alanine racemase [K01775; EC 5.1.1.1]
  murF (GP475_07855): UDP-N-acetylmuramoyl-tripeptide--D-alanyl-D-alanine ligase [K01929; EC 6.3.2.10]
  GP475_07850: phospho-N-acetylmuramoyl-pentapeptide-transferase [K01000; EC 2.7.8.13]
  murG (GP475_07835): undecaprenyldiphospho-muramoylpentapeptide beta-N-acetylglucosaminyltransferase [K02563; EC 2.4.1.227]
